Phytohormone action > gibberellin > perception and signal transduction
Panicum hallii, MapMan bin assignment (PLAZA 5.0)

Identifier: 11.6.2
Parent bin: Phytohormone action > gibberellin
Child terms with annotated genes: Phytohormone action > gibberellin > perception and signal transduction > receptor protein (GID1) (1); Phytohormone action > gibberellin > perception and signal transduction > signal transducer (DELLA) (3); Phytohormone action > gibberellin > perception and signal transduction > substrate adaptor of SCF ubiquitin ligase (SLY) (3)

Phytohormone action > gibberellin > perception and signal transduction > receptor protein (GID1) (1):
Pahal.3G283700

Phytohormone action > gibberellin > perception and signal transduction > signal transducer (DELLA) (3):
Pahal.3G170900, Pahal.5G227100, Pahal.9G120600

Phytohormone action > gibberellin > perception and signal transduction > substrate adaptor of SCF ubiquitin ligase (SLY) (3):
Pahal.1G282200, Pahal.9G459400, Pahal.9G567900
